Ubiquinone and other terpenoid-quinone biosynthesis - Vagococcus zengguangii
KEGG pathway vao00130
Organism: Vagococcus zengguangii (Prokaryotes > Bacteria > Bacilli > Vagococcus)
The steps and any description are KEGG's general ones. This genome's genes are matched to them by orthology.
Only part of this genome's gene assignments is listed here.
Class: Metabolism > Metabolism of cofactors and vitamins

Menaquinone biosynthesis, chorismate (+ polyprenyl-PP) => menaquinol (module M00116, partly present)
1) Chorismate <=> Isochorismate (R01717, EC 5.4.4.2). Catalysed by menaquinone-specific isochorismate synthase: FA707_02455.
2) Isochorismate => 2-Succinyl-5-enolpyruvyl-6-hydroxy-3-cyclohexene-1-carboxylate. Isochorismate + 2-Oxoglutarate <=> 2-Succinyl-5-enolpyruvyl-6-hydroxy-3-cyclohexene-1-carboxylate + CO2 (R08165, EC 2.2.1.9). Catalysed by 2-succinyl-5-enolpyruvyl-6-hydroxy-3-cyclohexene-1-carboxylate synthase: menD (FA707_02450).
3) 2-Succinyl-5-enolpyruvyl-6-hydroxy-3-cyclohexene-1-carboxylate => (1R,6R)-6-Hydroxy-2-succinylcyclohexa-2,4-diene-1-carboxylate. 2-Succinyl-5-enolpyruvyl-6-hydroxy-3-cyclohexene-1-carboxylate <=> (1R,6R)-6-Hydroxy-2-succinylcyclohexa-2,4-diene-1-carboxylate + Pyruvate (R08166, EC 4.2.99.20). Catalysed by 2-succinyl-6-hydroxy-2,4-cyclohexadiene-1-carboxylate synthase: menH (FA707_02445).
4) (1R,6R)-6-Hydroxy-2-succinylcyclohexa-2,4-diene-1-carboxylate => 2-Succinylbenzoate. 2-Succinylbenzoate + H2O <=> (1R,6R)-6-Hydroxy-2-succinylcyclohexa-2,4-diene-1-carboxylate (R04031, EC 4.2.1.113). Catalysed by o-succinylbenzoate synthase: menC (FA707_02440).
5) 2-Succinylbenzoate => 2-Succinylbenzoyl-CoA. ATP + 2-Succinylbenzoate + CoA <=> AMP + Diphosphate + 2-Succinylbenzoyl-CoA (R04030, EC 6.2.1.26). Catalysed by o-succinylbenzoate---CoA ligase: menE (FA707_02460).
6) 2-Succinylbenzoyl-CoA <=> 1,4-Dihydroxy-2-naphthoyl-CoA. 2-Succinylbenzoyl-CoA <=> 1,4-Dihydroxy-2-naphthoyl-CoA + H2O (R07263, EC 4.1.3.36). Catalysed by naphthoate synthase: menB (FA707_02465).
7) 1,4-Dihydroxy-2-naphthoyl-CoA => 1,4-Dihydroxy-2-naphthoate. Reaction R07262.
8) 1,4-Dihydroxy-2-naphthoate + all-trans-Polyprenyl diphosphate => Demethylmenaquinol. Reaction R10757.
9) Demethylmenaquinol => Menaquinol. Reaction R09736.
